Pathway: Glycerophospholipid metabolism - Nematostella vectensis (starlet sea anemone)
KEGG pathway nve00564
Organism: Nematostella vectensis (starlet sea anemone) (Eukaryotes > Animals > other Eumetazoa > Cnidarians)
The steps and any description are KEGG's general ones. This genome's genes are matched to them by orthology.
Class: Metabolism > Lipid metabolism

## Reactions
- CDP-choline => Phosphatidylcholine. CDP-choline + 1,2-Diacyl-sn-glycerol <=> CMP + Phosphatidylcholine (R01321, EC 2.7.8.2). Catalysed by choline/ethanolamine phosphotransferase: 5501998.
- CDP-ethanolamine => Phosphatidylethanolamine. CDP-ethanolamine + 1,2-Diacyl-sn-glycerol <=> CMP + Phosphatidylethanolamine (R02057, EC 2.7.8.1). Catalysed by choline/ethanolamine phosphotransferase: 5501998.
- Phosphatidate => 1,2-Diacyl-sn-glycerol. Phosphatidate + H2O <=> 1,2-Diacyl-sn-glycerol + Orthophosphate (R02239, EC 3.1.3.4). Catalysed by phospholipid phosphatase: 116621170, 5504691, 5504708, 5506325, 5517201, 5518345; phosphatidate phosphatase LPIN: 5504635; diacylglycerol diphosphate phosphatase / phosphatidate phosphatase: 5505393.
- 1,2-Diacyl-sn-glycerol => Phosphatidate. ATP + 1,2-Diacyl-sn-glycerol <=> ADP + Phosphatidate (R02240, EC 2.7.1.107). Catalysed by diacylglycerol kinase (ATP): 5505936, 5509861, 5512380, 5514340, 5520584.
- sn-Glycerol 3-phosphate <=> Glycerone phosphate. sn-Glycerol 3-phosphate + NAD+ <=> Glycerone phosphate + NADH + H+ (R00842, EC 1.1.1.8). Catalysed by glycerol-3-phosphate dehydrogenase (NAD+): 5495899, 5508914, 5516778.
- Glycerone phosphate => Acylglycerone phosphate. Acyl-CoA + Glycerone phosphate <=> CoA + Acylglycerone phosphate (R01013, EC 2.3.1.42). Catalysed by glyceronephosphate O-acyltransferase: 5503267.
- 1-Acyl-sn-glycerol 3-phosphate => Phosphatidate. Phosphatidate + CoA <=> 1-Acyl-sn-glycerol 3-phosphate + Acyl-CoA (R02241, EC 2.3.1.51). Catalysed by lysophosphatidate acyltransferase: 5506127; lysocardiolipin and lysophospholipid acyltransferase: 5507105, 5512347, 5512362; lysophospholipid acyltransferase 1/2: 5512528, 5518376; lysophosphatidic acid acyltransferase / lysophosphatidylinositol acyltransferase: 5500507; lysophosphatidiate acyltransferase: 116614810, 5507572.
- sn-Glycerol 3-phosphate <=> Glycerone phosphate. sn-Glycerol 3-phosphate + FAD <=> Glycerone phosphate + FADH2 (R00848, EC 1.1.5.3). Catalysed by glycerol-3-phosphate dehydrogenase: 5505688.
- sn-Glycerol 3-phosphate => 1-Acyl-sn-glycerol 3-phosphate. sn-Glycerol 3-phosphate + Acyl-CoA <=> 1-Acyl-sn-glycerol 3-phosphate + CoA (R00851, EC 2.3.1.15). Catalysed by glycerol-3-phosphate O-acyltransferase 1/2: 5520914; glycerol-3-phosphate O-acyltransferase 3/4: 5508610.
- Phosphatidylethanolamine => Ethanolamine phosphate + 1,2-Diacyl-sn-glycerol. Phosphatidylethanolamine + H2O <=> 1,2-Diacyl-sn-glycerol + Ethanolamine phosphate (R02052, EC 3.1.4.62). Catalysed by ceramide phosphoethanolamine synthase / phosphatidylethanolamine phospholipase C: 5514553.
- 1-Acyl-sn-glycero-3-phosphoethanolamine => Phosphatidylethanolamine. Phosphatidylethanolamine + CoA <=> 1-Acyl-sn-glycero-3-phosphoethanolamine + Acyl-CoA (R04480, EC 2.3.1.23). Catalysed by lysophospholipid acyltransferase 1/2: 5512528, 5518376.
- Monolysocardiolipin => Cardiolipin. Acyl-CoA + Monolysocardiolipin <=> CoA + Cardiolipin (R09037, EC 2.3.1.-). Catalysed by lysocardiolipin and lysophospholipid acyltransferase: 5507105, 5512347, 5512362.
- 1-Acylglycerophosphoinositol => 1-Phosphatidyl-D-myo-inositol. Acyl-CoA + 1-Acylglycerophosphoinositol <=> CoA + 1-Phosphatidyl-D-myo-inositol (R09034, EC 2.3.1.-). Catalysed by lysocardiolipin and lysophospholipid acyltransferase: 5507105, 5512347, 5512362; lysophosphatidic acid acyltransferase / lysophosphatidylinositol acyltransferase: 5500507.
- 1-Acyl-sn-glycero-3-phosphoserine => Phosphatidylserine. Acyl-CoA + 1-Acyl-sn-glycero-3-phosphoserine <=> CoA + Phosphatidylserine (R09035, EC 2.3.1.-). Catalysed by lysophospholipid acyltransferase 1/2: 5512528, 5518376.
- 1-Acyl-sn-glycero-3-phosphoglycerol => Phosphatidylglycerol. Acyl-CoA + 1-Acyl-sn-glycero-3-phosphoglycerol <=> CoA + Phosphatidylglycerol (R09036, EC 2.3.1.-). Catalysed by lysocardiolipin and lysophospholipid acyltransferase: 5507105, 5512347, 5512362.

## Modules complete in this genome
- Phosphatidylcholine (PC) biosynthesis, choline => PC (M00090)
- Phosphatidylethanolamine (PE) biosynthesis, ethanolamine => PE (M00092)
